Thiamine diphosphate biosynthesis in Teichococcus rhizosphaerae

Class: Cofactor biosynthesis. Proteins placed by automatic annotation (unreviewed entries).

Sub-pathway: 4-methyl-5-(2-phosphoethyl)-thiazole from 5-(2-hydroxyethyl)-4-methylthiazole
Step 1 of 1: hydroxyethylthiazole kinase (EC 2.7.1.50). Genes: thiM (CR162_09250, A0A2C6ZA36)
  5-(2-hydroxyethyl)-4-methylthiazole + ATP = 4-methyl-5-(2-phosphooxyethyl)-thiazole + ADP + H(+) [RHEA:24212]

Sub-pathway: thiamine phosphate from 4-amino-2-methyl-5-diphosphomethylpyrimidine and 4-methyl-5-(2-phosphoethyl)-thiazole
Step 1 of 1: thiamine phosphate synthase (EC 2.5.1.3). Genes: thiE (CR162_04220, A0A2C7A8U2)
  4-methyl-5-(2-phosphooxyethyl)-thiazole + 4-amino-2-methyl-5-(diphosphooxymethyl)pyrimidine + H(+) = thiamine phosphate + diphosphate [RHEA:22328]
  2-[(2R,5Z)-2-carboxy-4-methylthiazol-5(2H)-ylidene]ethyl phosphate + 4-amino-2-methyl-5-(diphosphooxymethyl)pyrimidine + 2 H(+) = thiamine phosphate + CO2 + diphosphate [RHEA:47844]
  2-(2-carboxy-4-methylthiazol-5-yl)ethyl phosphate + 4-amino-2-methyl-5-(diphosphooxymethyl)pyrimidine + 2 H(+) = thiamine phosphate + CO2 + diphosphate [RHEA:47848]

Sub-pathway: thiamine diphosphate from thiamine phosphate
Step 1 of 1: thiamine-phosphate kinase (EC 2.7.4.16). Genes: thiL (CR162_07185, A0A2C7AER9)
  thiamine phosphate + ATP = thiamine diphosphate + ADP [RHEA:15913]

Not placed at a step:
Member: thiazole synthase (EC 2.8.1.10). Genes: thiG (CR162_15550, A0A2C6Z6A1)
  [ThiS sulfur-carrier protein]-C-terminal-Gly-aminoethanethioate + 2-iminoacetate + 1-deoxy-D-xylulose 5-phosphate = [ThiS sulfur-carrier protein]-C-terminal Gly-Gly + 2-[(2R,5Z)-2-carboxy-4-methylthiazol-5(2H)-ylidene]ethyl phosphate + 2 H2O + H(+) [RHEA:26297]
Member: aminopyrimidine aminohydrolase (EC 3.5.99.2). Genes: CR162_06180 (A0A2C7ABZ6)
  4-amino-5-aminomethyl-2-methylpyrimidine + H2O = 4-amino-5-hydroxymethyl-2-methylpyrimidine + NH4(+) [RHEA:31799]
  thiamine + H2O = 5-(2-hydroxyethyl)-4-methylthiazole + 4-amino-5-hydroxymethyl-2-methylpyrimidine + H(+) [RHEA:17509]
Other members. Genes: thiD (CR162_00045, A0A2C7AHU7)
